# Sulfur metabolism - Ferrovibrio terrae
KEGG pathway fer00920
Organism: Ferrovibrio terrae (Prokaryotes > Bacteria > Alphaproteobacteria > Ferrovibrio)
The steps and any description are KEGG's general ones. This genome's genes are matched to them by orthology.
Class: Metabolism > Energy metabolism

Cysteine biosynthesis, serine => cysteine (module M00021, complete in this genome):
1) L-Serine => O-Acetyl-L-serine. L-Serine + Acetyl-CoA <=> O-Acetyl-L-serine + CoA (R00586, EC 2.3.1.30). Catalysed by serine O-acetyltransferase: cysE (FNB15_12160).
2) O-Acetyl-L-serine + Hydrogen sulfide => L-Cysteine. O-Acetyl-L-serine + Hydrogen sulfide <=> L-Cysteine + Acetate (R00897, EC 2.5.1.47). Catalysed by cysteine synthase: FNB15_17955, FNB15_07075, cysK (FNB15_08645), FNB15_12065.

Assimilatory sulfate reduction, sulfate => H2S (module M00176, partly present):
1) Sulfate <=> Adenylyl sulfate. ATP + Sulfate <=> Diphosphate + Adenylyl sulfate (R00529, EC 2.7.7.4). Catalysed by bifunctional enzyme CysN/CysC: cysC (FNB15_04195); sulfate adenylyltransferase subunit 2: cysD (FNB15_04190).
2) Adenylyl sulfate => 3'-Phosphoadenylyl sulfate. ATP + Adenylyl sulfate <=> ADP + 3'-Phosphoadenylyl sulfate (R00509, EC 2.7.1.25). Catalysed by bifunctional enzyme CysN/CysC: cysC.
3) 3'-Phosphoadenylyl sulfate => Sulfite. Thioredoxin + 3'-Phosphoadenylyl sulfate <=> Thioredoxin disulfide + Sulfite + Adenosine 3',5'-bisphosphate (R02021, EC 1.8.4.8). Catalysed by phosphoadenosine phosphosulfate reductase: FNB15_04185.
4) Sulfite <=> Hydrogen sulfide. Hydrogen sulfide + 3 NADP+ + 3 H2O <=> Sulfite + 3 NADPH + 3 H+ (R00858, EC 1.8.1.2). Catalysed by sulfite reductase (NADPH) hemoprotein beta-component: FNB15_04175.

Dimethylsulfoniopropionate (DMSP) degradation, demethylation pathway, DMSP => methanethiol (module M00990, partly present):
1) S,S-Dimethyl-beta-propiothetin => 3-(Methylthio)propanoate. Reaction R10333. No gene is listed for this step.
2) 3-(Methylthio)propanoate => 3-(Methylthio)propanoyl-CoA. ATP + 3-(Methylthio)propanoate + CoA <=> AMP + Diphosphate + 3-(Methylthio)propanoyl-CoA (R10820, EC 6.2.1.44). Catalysed by 3-(methylthio)propionyl---CoA ligase: FNB15_01175, FNB15_02055.
3) 3-(Methylthio)propanoyl-CoA => 3-(Methylthio)acryloyl-CoA. 3-(Methylthio)propanoyl-CoA + Acceptor <=> 3-(Methylthio)acryloyl-CoA + Reduced acceptor (R11130, EC 1.3.99.41). Catalysed by 3-(methylsulfanyl)propanoyl-CoA dehydrogenase: FNB15_11615, FNB15_01795.
4) 3-(Methylthio)acryloyl-CoA => Methanethiol + Acetaldehyde. 3-(Methylthio)acryloyl-CoA + 2 H2O <=> Acetaldehyde + Methanethiol + CoA + CO2 (R10936, EC 4.2.1.155). Catalysed by (methylthio)acryloyl-CoA hydratase: FNB15_11965.

Further reactions:
  Thiosulfate => Sulfate. Thiosulfate + 5 H2O + 8 Ferricytochrome c <=> 2 Sulfate + 8 Ferrocytochrome c + 10 H+ (R10151). Catalysed by L-cysteine S-thiosulfotransferase: soxA (FNB15_13730); L-cysteine S-thiosulfotransferase: soxX (FNB15_13715); sulfur-oxidizing protein SoxY: FNB15_13720, soxY (FNB15_13070); sulfur-oxidizing protein SoxZ: soxZ (FNB15_13725), soxZ (FNB15_13065).
  Hydrogen sulfide => Sulfur. Hydrogen sulfide + 2 Ferricytochrome c <=> Sulfur + 2 Ferrocytochrome c + 2 H+ (R09499, EC 1.8.2.3). Catalysed by sulfide dehydrogenase [flavocytochrome c] flavoprotein chain: FNB15_14540; cytochrome subunit of sulfide dehydrogenase: FNB15_14545.
  3'-Phosphoadenylyl sulfate => Adenylyl sulfate. 3'-Phosphoadenylyl sulfate + H2O <=> Adenylyl sulfate + Orthophosphate (R00508, EC 3.1.3.7). Catalysed by 3'(2'), 5'-bisphosphate nucleotidase: cysQ (FNB15_04300).
  Sulfite => Sulfate. Sulfite + Oxygen + H2O <=> Sulfate + Hydrogen peroxide (R00533, EC 1.8.3.1). Catalysed by sulfite oxidase: FNB15_14835.
  O-Succinyl-L-homoserine + Hydrogen sulfide => Succinate + L-Homocysteine. O-Succinyl-L-homoserine + Hydrogen sulfide <=> L-Homocysteine + Succinate (R01288, EC 2.5.1.-). Catalysed by O-succinylhomoserine sulfhydrylase: metZ (FNB15_11145).
  Methanethiol => Dimethyl sulfide. S-Adenosyl-L-methionine + Methanethiol <=> S-Adenosyl-L-homocysteine + Dimethyl sulfide (R11546, EC 2.1.1.334). Catalysed by methanethiol S-methyltransferase: FNB15_06080, FNB15_08750.
  Thiosulfate => Sulfite. Thiosulfate + Cyanide ion <=> Sulfite + Thiocyanate (R01931, EC 2.8.1.1). Catalysed by thiosulfate/3-mercaptopyruvate sulfurtransferase: sseA (FNB15_17965).
  L-Homoserine => O-Succinyl-L-homoserine. Succinyl-CoA + L-Homoserine <=> CoA + O-Succinyl-L-homoserine (R01777, EC 2.3.1.46). Catalysed by homoserine O-acetyltransferase/O-succinyltransferase: FNB15_03825, FNB15_03880.

Other genes on the map:
  FNB15_04815: sulfate ABC transporter substrate-binding protein [K02048]
  FNB15_20515: sulfate ABC transporter substrate-binding protein [K23163]
  cysT (FNB15_20510): sulfate ABC transporter permease subunit CysT [K02046]
  cysT (FNB15_04810): sulfate ABC transporter permease subunit CysT [K02046]
  cysW (FNB15_20505): sulfate ABC transporter permease subunit CysW [K02047]
  cysW (FNB15_04805): sulfate ABC transporter permease subunit CysW [K02047]
  FNB15_20500: sulfate ABC transporter ATP-binding protein [K02045; EC 7.3.2.3]
  cysA (FNB15_04820): sulfate ABC transporter ATP-binding protein [K02045; EC 7.3.2.3]
  FNB15_07110: ABC transporter substrate-binding protein [K15553]
  FNB15_07115: ABC transporter permease [K15554]
  FNB15_07120: ABC transporter ATP-binding protein [K15555; EC 7.6.2.14]

Modules complete in this genome:
  Cysteine biosynthesis, serine => cysteine (M00021)
  Sulfide oxidation, sulfide => sulfur (M00985)
